Agmatine biosynthesis in Xenorhabdus khoisanae

Class: Amine and polyamine biosynthesis. Proteins placed by automatic annotation (unreviewed entries).

Sub-pathway: agmatine from L-arginine
Step 1 of 1: arginine decarboxylase (EC 4.1.1.19). Genes: speA (AB204_10240, A0A0J5FSA6)
  L-arginine + H(+) = agmatine + CO2 [RHEA:17641]
